L-tyrosine biosynthesis III

Organism: Zostera marina
Source: ZmarinaCyc enzyme list, placed on PMN pathways by enzyme name (computationally predicted pathway/genome database)

Identifier: PWY-6120
Pathway class: L-tyrosine Biosynthesis
Expected taxonomic range: Embryophyta; Fungi; Bacteria
References: PMID 12354106, 4206476, 4379953, 15171683, 2590341

Summary (from the reference record of this pathway):
General Background The three aromatic amino acids, L-tryptophan, L-tyrosine, and L-phenylalanine, derived from the common precursor chorismate, are constituents of proteins, and precursors of many plant secondary metabolites. Two steps are required for conversion of prephenate to L-tyrosine: a dehydrogenation/decarboxylation and a transamination. Two possible routes for this conversion are known. In the route described in tyrosine biosynthesis I the decarboxylation occurs first, resulting in the intermediate 4-hydroxyphenylpyruvate, followed by a transamination to L-tyrosine. In the second route, described here, transamination occurs first, resulting in formation of L-arogenate, which is subsequently decarboxylated to L-tyrosine. While the first route has been confirmed in many microorganisms, including E.coli and yeast, some other bacteria, including cyanobacteria, as well as many plants, employ the arogenate route [PMID 4206476, 3298985]. The two routes have been reported to co-exist in many microorganisms. In addition, the 4-hydroxyphenylpyruvate route cannot be completely ruled out for plants based on these facts: 1) early studies detected prephenate dehydrogenase activity in mung bean shoots [PMID 4379953]. 2) the Arabidopsis arogenate dehydrogenase TyrAAT2 presents a weak prephenate dehydrogenase activity [PMID 12354106], even though the high Km for prephenate and low specific activity of prephenate dehydrogenase reaction indicates the reaction is unlikely physiologically significant. Two types of arogenate dehydrogenase are known, that utilze either NADP+ or NAD+. These two types are described by the pathways tyrosine biosynthesis II and tyrosine biosynthesis III, respectively. About This Pathway The two key reactions in this pathway are catalyzed by the enzymes prephenate aminotransferase and arogenate dehydrogenase, respectively. Arogenate is the branch-point and the immediate precursor for the synthesis of both tyrosine and phenylalanine. Arogenate dehydrogenase is the key enzyme channeling arogenate towards tyrosine synthesis. Its activity is strongly feedback inhibited by tyrosine. The Arabidopsis arogenate dehydrogenase [PMID 12354106], as well as the enzyme from the cyanobacterium Synechocystis sp. PCC 6803 [PMID 15171683], are strictly NADP-dependent (see tyrosine biosynthesis II). The enzymes from maize and the actinobacterium Actinoplanes missouriensis [PMID 2590341] are strictly NAD-dependent.

Steps:
1. chorismate => prephenate (EC 5.4.99.5; CHORISMATEMUT-RXN)
   enzyme: chorismate mutase, encoded by Zosma06g22470, Zosma01g04250, Zosma03g06430
2. prephenate + L-aspartate <=> L-arogenate + oxaloacetate (EC 2.6.1.78; PREPHENATE-ASP-TRANSAMINE-RXN)
   no enzyme is linked to this step in the database
3. prephenate + L-glutamate <=> L-arogenate + 2-oxoglutarate (EC 2.6.1.79; PREPHENATE-TRANSAMINE-RXN)
   no enzyme is linked to this step in the database
   follows step 1
4. L-arogenate + NAD+ => L-tyrosine + CO2 + NADH (EC 1.3.1.43; CYCLOHEXADIENYL-DEHYDROGENASE-RXN)
   enzyme: arogenate dehydrogenase, encoded by Zosma05g09770, Zosma04g08670, Zosma04g16910
   follows step 2

Genes (6): Zosma06g22470, Zosma01g04250, Zosma03g06430, Zosma05g09770, Zosma04g08670, Zosma04g16910
